A KEGG organism pathway
Organism: Campylobacter hyointestinalis (Prokaryotes > Bacteria > Campylobacterota > Campylobacter)
Derived from the reference map by orthology, which does not show that the pathway is active here.

Interactions and regulation (reference wiring, genes placed by orthology):
cheA activates cheY, cheB' and cheV by phosphorylation.
cheB' activates and inhibits CHH_0113 [mcp] by demethylation.
CHH_0113 [mcp] activates the complex of cheW + cheA.
cheY acts indirectly on the complex of fliN/fliY + fliM + fliG.
The complex of fliN/fliY + fliM + fliG acts indirectly on the complex of motA + motB.
cheR activates and inhibits CHH_0113 [mcp] by methylation.
fliN/fliY inhibits cheY by dephosphorylation.

Genes:
cheR (CHH_0738): MCP protein methyltransferase [K00575; EC 2.1.1.80]
fliG (CHH_0259): flagellar motor switch protein FliG [K02410]
fliM (CHH_1550): flagellar motor switch protein FliM [K02416]
fliN (CHH_1456): flagellar motor switch protein FliN [K02417]
fliY (CHH_1551): flagellar motor switch protein FliN [K02417]
motA (CHH_0241): flagellar motor protein [K02556]
motB (CHH_0240): flagellar motor protein [K02557]
CHH_0113: 4HB_MCP sensor-containing MCP-domain signal transduction protein [K03406]
cheA (CHH_1478): chemotaxis sensory histidine kinase [K03407; EC 2.7.13.3]
cheW (CHH_1477): purine-binding chemotaxis protein CheW [K03408]
cheB' (CHH_0739): MCP protein-glutamate methylesterase [K03412; EC 3.1.1.61, 3.5.1.44]
cheY (CHH_1355): two-component system, chemotaxis family, chemotaxis protein CheY [K03413]
cheV (CHH_1479): two-component system, chemotaxis family, chemotaxis protein CheV [K03415]

This pathway is Bacterial chemotaxis - Campylobacter hyointestinalis.
KEGG pathway chyo02030
Class: Cellular Processes > Cell motility
